Vitamin B6 metabolism in Limnohabitans sp. 103DPR2
Subsystem of KBase model GCF_001412575.1, a genome-scale metabolic model of Limnohabitans sp. 103DPR2. It holds 8 reactions and 6 genes.
The model file names no subsystems; reactions are grouped by the subsystem or pathway that their identifiers have in BiGG, VMH, KEGG or MetaCyc, so a group may be only a fragment of its pathway.

1. pyridoxine 5'-phosphate synthase (rxn04070_c0), EC 2.6.99.2
   1-deoxy-D-xylulose5-phosphate + 3-Amino-2-oxopropyl phosphate => 2 H2O + Phosphate + H+ + Pyridoxine phosphate  (cytosol)
   Genes: L103DPR2_RS12050

2. Pyridoxine 5-phosphate:oxygen oxidoreductase (deaminating) (rxn00209_c0), EC 1.4.3.5
   O2 + Pyridoxine phosphate => Pyridoxal phosphate + H2O2  (cytosol)
   Genes: L103DPR2_RS06480

3. D-erythrose 4-phosphate:NAD+ oxidoreductase (rxn01331_c0), EC 1.2.1.72
   H2O + NAD + D-Erythrose4-phosphate => NADH + 2 H+ + 4-Phosphoerythronate  (cytosol)
   Genes: L103DPR2_RS01305

4. Pyridoxamine-5'-phosphate:oxygen oxidoreductase (deaminating) (rxn00208_c0), EC 1.4.3.5
   H2O + O2 + Pyridoxamine phosphate => NH3 + Pyridoxal phosphate + H2O2  (cytosol)
   Genes: L103DPR2_RS06480

5. NAD-dependent threonine 4-phosphate dehydrogenase (rxn03951_c0), EC 1.1.1.262
   NAD + 4-(Phosphonooxy)-threonine <=> NADH + H+ + 2-Amino-3-oxo-4-phosphonooxybutyrate  (cytosol)
   Genes: L103DPR2_RS03745

6. O-Phospho-4-hydroxy-L-threonine phospho-lyase (adding water) (rxn03446_c0), EC 4.2.3.1
   H2O + 4-(Phosphonooxy)-threonine => Phosphate + 4-Hydroxy-L-threonine  (cytosol)
   Genes: L103DPR2_RS10070

7. O-Phospho-4-hydroxy-L-threonine:2-oxoglutarate aminotransferase (rxn03445_c0), EC 2.6.1.52
   2-Oxoglutarate + 4-(Phosphonooxy)-threonine <=> L-Glutamate + 2-Oxo-3-hydroxy-4-phosphobutanoate  (cytosol)
   Genes: L103DPR2_RS06365

8. Pyridoxal 5-phosphate synthase (rxn05144_c0)
   L-Glutamine + Glyceraldehyde3-phosphate + D-Ribulose5-phosphate => 3 H2O + Phosphate + Pyridoxal phosphate + L-Glutamate + H+  (cytosol)

Genes: L103DPR2_RS12050, L103DPR2_RS01305, L103DPR2_RS06480, L103DPR2_RS03745, L103DPR2_RS10070, L103DPR2_RS06365